A KEGG organism pathway
Organism: Stutzerimonas decontaminans (Prokaryotes > Bacteria > other Gammaproteobacteria > Stutzerimonas)
Genes are placed on KEGG's reference pathway by orthology. The organism may not use every step.

Reaction sequence 1 (genes listed for only part of it)
(1) Acetyl-CoA <=> Acetoacetyl-CoA. 2 Acetyl-CoA <=> CoA + Acetoacetyl-CoA (R00238, EC 2.3.1.9). Catalysed by acetyl-CoA C-acetyltransferase: UIB01_12425, UIB01_12570, UIB01_16595, UIB01_20550.
(2) Acetoacetyl-CoA + Acetyl-CoA => (S)-3-Hydroxy-3-methylglutaryl-CoA. Reaction R01978. No gene is listed for this step.
(3) (S)-3-Hydroxy-3-methylglutaryl-CoA => Acetoacetate + Acetyl-CoA. (S)-3-Hydroxy-3-methylglutaryl-CoA <=> Acetyl-CoA + Acetoacetate (R01360, EC 4.1.3.4). Catalysed by hydroxymethylglutaryl-CoA lyase: UIB01_13465, UIB01_16580.
(4) Acetoacetate <=> (R)-3-Hydroxybutanoate. (R)-3-Hydroxybutanoate + NAD+ <=> Acetoacetate + NADH + H+ (R01361, EC 1.1.1.30). Catalysed by 3-hydroxybutyrate dehydrogenase: UIB01_03715, UIB01_11975.
(5) From the product of step 3: Acetoacetate => Acetone. Reaction R01366. No gene is listed for this step.

Further reactions
4-Aminobutanoate <=> Succinate semialdehyde. 4-Aminobutanoate + 2-Oxoglutarate <=> Succinate semialdehyde + L-Glutamate (R01648, EC 2.6.1.19). Catalysed by 5-aminovalerate/4-aminobutyrate aminotransferase: UIB01_18475.
Succinate semialdehyde => Succinate. Succinate semialdehyde + NAD+ + H2O <=> Succinate + NADH + H+ (R00713, EC 1.2.1.16). Catalysed by succinate-semialdehyde dehydrogenase / glutarate-semialdehyde dehydrogenase: gabD (UIB01_18480), gabD (UIB01_21580).
Succinate semialdehyde => Succinate. Succinate semialdehyde + NADP+ + H2O <=> Succinate + NADPH + H+ (R00714, EC 1.2.1.16, 1.2.1.79). Catalysed by succinate-semialdehyde dehydrogenase / glutarate-semialdehyde dehydrogenase: gabD.
Acetoacetate <=> Acetoacetyl-CoA. Succinyl-CoA + Acetoacetate <=> Succinate + Acetoacetyl-CoA (R00410, EC 2.8.3.5). Catalysed by 3-oxoacid CoA-transferase subunit A: UIB01_16585; 3-oxoacid CoA-transferase subunit B: UIB01_16590.
Succinate <=> Fumarate. Quinone + Succinate <=> Hydroquinone + Fumarate (R02164, EC 1.3.5.1). Catalysed by succinate dehydrogenase flavoprotein subunit: sdhA (UIB01_12670); succinate dehydrogenase iron-sulfur subunit: sdhB (UIB01_12665); succinate dehydrogenase cytochrome b subunit: UIB01_12680; succinate dehydrogenase membrane anchor subunit: UIB01_12675.
Pyruvate => (S)-2-Acetolactate. (S)-2-Acetolactate + CO2 <=> 2 Pyruvate (R00226, EC 2.2.1.6). Catalysed by acetolactate synthase I/II/III large subunit: UIB01_16795; acetolactate synthase I/III small subunit: ilvH (UIB01_16790).
(R)-Acetoin <=> (R,R)-Butane-2,3-diol. (R,R)-Butane-2,3-diol + NAD+ <=> (R)-Acetoin + NADH + H+ (R02946, EC 1.1.1.4). Catalysed by alcohol / (R,R)-butanediol / aldehyde dehydrogenase: UIB01_02205.
Butanal => Butanoyl-CoA. Butanal + CoA + NAD+ <=> Butanoyl-CoA + NADH + H+ (R01172, EC 1.2.1.10, 1.2.1.87). Catalysed by acetaldehyde/propanal dehydrogenase: UIB01_22745.
Butanoyl-CoA => Crotonoyl-CoA. Butanoyl-CoA + FAD <=> FADH2 + Crotonoyl-CoA (R01175, EC 1.3.8.1). Catalysed by butyryl-CoA dehydrogenase: UIB01_12420.
Crotonoyl-CoA <=> (S)-3-Hydroxybutanoyl-CoA. (S)-3-Hydroxybutanoyl-CoA <=> Crotonoyl-CoA + H2O (R03026, EC 4.2.1.17). Catalysed by enoyl-CoA hydratase: UIB01_12385; 3-hydroxyacyl-CoA dehydrogenase / enoyl-CoA hydratase / 3-hydroxybutyryl-CoA epimerase / enoyl-CoA isomerase: fadB (UIB01_13425).
(S)-3-Hydroxybutanoyl-CoA <=> Acetoacetyl-CoA. (S)-3-Hydroxybutanoyl-CoA + NAD+ <=> Acetoacetyl-CoA + NADH + H+ (R01975, EC 1.1.1.35). Catalysed by 3-hydroxyacyl-CoA dehydrogenase / enoyl-CoA hydratase / 3-hydroxybutyryl-CoA epimerase / enoyl-CoA isomerase: fadB; 3-hydroxyacyl-CoA dehydrogenase: UIB01_21570.
(S)-3-Hydroxybutanoyl-CoA <=> Acetoacetyl-CoA. (S)-3-Hydroxybutanoyl-CoA + NADP+ <=> Acetoacetyl-CoA + NADPH + H+ (R01976, EC 1.1.1.157). Catalysed by 3-hydroxybutyryl-CoA dehydrogenase: UIB01_19230.
(S)-3-Hydroxybutanoyl-CoA <=> (R)-3-Hydroxybutanoyl-CoA (R03276, EC 5.1.2.3). Catalysed by 3-hydroxyacyl-CoA dehydrogenase / enoyl-CoA hydratase / 3-hydroxybutyryl-CoA epimerase / enoyl-CoA isomerase: fadB.
(R)-3-Hydroxybutanoyl-CoA <=> Acetoacetyl-CoA. (R)-3-Hydroxybutanoyl-CoA + NADP+ <=> Acetoacetyl-CoA + NADPH + H+ (R01977, EC 1.1.1.36). Catalysed by acetoacetyl-CoA reductase: UIB01_20545.
(R)-3-Hydroxybutanoyl-CoA <=> Crotonoyl-CoA. (R)-3-Hydroxybutanoyl-CoA <=> Crotonoyl-CoA + H2O (R03027, EC 4.2.1.55). Catalysed by 3-hydroxybutyryl-CoA dehydratase: UIB01_06220.
(R)-3-Hydroxybutanoyl-CoA <=> Poly-beta-hydroxybutyrate. n (R)-3-Hydroxybutanoyl-CoA <=> Poly-beta-hydroxybutyrate + n CoA (R04254, EC 2.3.1.304). Catalysed by poly[(R)-3-hydroxyalkanoate] polymerase subunit PhaC: UIB01_20555.
2-Hydroxyglutarate <=> 2-Hydroxyglutaryl-CoA. Acetyl-CoA + 2-Hydroxyglutarate <=> Acetate + 2-Hydroxyglutaryl-CoA (R04000, EC 2.8.3.12). Catalysed by glutaconate CoA-transferase, subunit A: UIB01_15895; glutaconate CoA-transferase, subunit B: UIB01_15890.
Glutaconyl-1-CoA => Crotonoyl-CoA. Glutaconyl-1-CoA <=> Crotonoyl-CoA + CO2 (R03028, EC 1.3.8.6, 7.2.4.5). Catalysed by carboxybiotin decarboxylase: UIB01_15160.
Succinyl-CoA <=> Succinate. Succinyl-CoA + Acetate <=> Acetyl-CoA + Succinate (R10343, EC 2.8.3.18). Catalysed by succinyl-CoA:acetate CoA-transferase: UIB01_02460, UIB01_06975.

This pathway is Butanoate metabolism - Stutzerimonas decontaminans.
KEGG pathway pstu00650
Class: Metabolism > Carbohydrate metabolism
